Coenzyme metabolism > prenylquinone biosynthesis > accessory protein activities > ABC1-type kinase (COQ8)
Trifolium pratense, MapMan bin assignment (PLAZA 5.0)

Identifier: 7.8.5.2
Parent bin: Coenzyme metabolism > prenylquinone biosynthesis > accessory protein activities

Genes assigned to this bin (1):
- TPR.G3030
